Clusters of the STRING functional association network
Organism: Erythranthe guttata

Mixed, incl. Uncharacterized protein At5g19025-like, and F-box/kelch-repeat protein KMD1-4: A0A022Q5E7, A0A022QIB3, A0A022RV24, A0A022RYL6, A0A022S1D5, A0A022S492
Mixed, incl. Cysteine alpha-hairpin motif superfamily, and Photosystem I reaction centre subunit N, chloroplastic: A0A022PQ30, A0A022PW33, A0A022QGV5, A0A022QNI3, A0A022QP57, A0A022QQP1, A0A022R6G4, A0A022REA0, A0A022RH22, A0A022RQJ4, A0A022RV55, A0A022S2Z6
Mixed, incl. Cysteine alpha-hairpin motif superfamily, and Large ribosomal RNA subunit accumulation protein YceD homologue 2, chloroplastic: A0A022PQ30, A0A022PW33, A0A022QGV5, A0A022QP57, A0A022QQP1, A0A022R6G4
Mixed, incl. BURP domain-containing protein, and Cellular manganese ion homeostasis: A0A022PT18, A0A022PXD7, A0A022Q6N2, A0A022QLT8, A0A022R9R2, A0A022RZ68
Mixed, incl. MULE transposase domain, and Zinc finger, BED-type: A0A022PPZ3, A0A022PSQ2, A0A022PSV3, A0A022PT46, A0A022PTW7, A0A022PUK3, A0A022PUZ8, A0A022PVT6, A0A022PXZ5, A0A022Q1N7, A0A022Q2T2, A0A022Q368, A0A022Q4D2, A0A022Q8B1, A0A022Q8F1, A0A022Q954, A0A022Q998, A0A022QAJ5, A0A022QG36, A0A022QIA5, A0A022QID7, A0A022QJC3, A0A022QK37, A0A022QMT8, A0A022QNX4, A0A022QUW1, A0A022QX72, A0A022QYG5, A0A022QYK6, A0A022QYV4, A0A022R2L3, A0A022R3Y3, A0A022R443, A0A022R4W6, A0A022R8E1, A0A022R998, A0A022R9Q3, A0A022RAH9, A0A022RAJ7, A0A022RDN4, A0A022RF31, A0A022RKY7, A0A022RLN5, A0A022RMD5, A0A022RMU6, A0A022RNK1, A0A022RQR5, A0A022RRE8, A0A022RRS6, A0A022RT31, A0A022RU06, A0A022RUF1, A0A022RV76, A0A022RW20, A0A022RZB1, A0A022S1M1, A0A022S2F9
Mixed, incl. MULE transposase domain, and Regulation of TP53 Activity through Acetylation: A0A022PPZ3, A0A022PSQ2, A0A022PT46, A0A022PTW7, A0A022PUK3, A0A022PUZ8, A0A022PVT6, A0A022PXZ5, A0A022Q2T2, A0A022Q368, A0A022Q4D2, A0A022Q8B1, A0A022QG36, A0A022QIA5, A0A022QID7, A0A022QJC3, A0A022QK37, A0A022QUW1, A0A022QYK6, A0A022QYV4, A0A022R3Y3, A0A022R443, A0A022R4W6, A0A022R8E1, A0A022R998, A0A022R9Q3, A0A022RAH9, A0A022RAJ7, A0A022RDN4, A0A022RF31, A0A022RKY7, A0A022RMD5, A0A022RNK1, A0A022RQR5, A0A022RRE8, A0A022RRS6, A0A022RT31, A0A022RU06, A0A022RUF1, A0A022RV76, A0A022RW20, A0A022RZB1, A0A022S1M1, A0A022S2F9
Mixed, incl. MULE transposase domain, and Regulation of TP53 Activity through Acetylation: A0A022PPZ3, A0A022PT46, A0A022PTW7, A0A022PUK3, A0A022PUZ8, A0A022PVT6, A0A022Q2T2, A0A022Q368, A0A022Q4D2, A0A022Q8B1, A0A022QG36, A0A022QID7, A0A022QJC3, A0A022QK37, A0A022QUW1, A0A022QYK6, A0A022QYV4, A0A022R3Y3, A0A022R443, A0A022R4W6, A0A022R8E1, A0A022R998, A0A022R9Q3, A0A022RAJ7, A0A022RDN4, A0A022RF31, A0A022RMD5, A0A022RNK1, A0A022RQR5, A0A022RRE8, A0A022RRS6, A0A022RU06, A0A022RV76, A0A022RW20, A0A022RZB1, A0A022S1M1, A0A022S2F9
LARP1-like, DM15 repeat, and HD domain: A0A022Q420, A0A022R7M1, A0A022RCC7, A0A022RIU8, A0A022S056
Plant mutator transposase zinc finger, and Regulation of TP53 Activity through Acetylation: A0A022PPZ3, A0A022PUK3, A0A022PUZ8, A0A022PVT6, A0A022Q2T2, A0A022Q4D2, A0A022Q8B1, A0A022QG36, A0A022QID7, A0A022QJC3, A0A022QK37, A0A022QUW1, A0A022QYK6, A0A022QYV4, A0A022R3Y3, A0A022R443, A0A022R4W6, A0A022R8E1, A0A022R998, A0A022R9Q3, A0A022RDN4, A0A022RMD5, A0A022RNK1, A0A022RQR5, A0A022RRE8, A0A022RRS6, A0A022RU06, A0A022RV76, A0A022RW20, A0A022RZB1, A0A022S1M1
Plant mutator transposase zinc finger, and Domain of unknown function DUF659: A0A022PPZ3, A0A022PUZ8, A0A022PVT6, A0A022Q4D2, A0A022Q8B1, A0A022QG36, A0A022QJC3, A0A022QUW1, A0A022QYK6, A0A022QYV4, A0A022R3Y3, A0A022R443, A0A022R4W6, A0A022R8E1, A0A022R9Q3, A0A022RDN4, A0A022RMD5, A0A022RNK1, A0A022RQR5, A0A022RRE8, A0A022RRS6, A0A022RV76, A0A022RW20, A0A022RZB1, A0A022S1M1
MULE transposase domain, and Domain of unknown function DUF659: A0A022PVT6, A0A022QG36, A0A022QJC3, A0A022QUW1, A0A022QYK6, A0A022QYV4, A0A022R3Y3, A0A022R443, A0A022R4W6, A0A022R8E1, A0A022R9Q3, A0A022RDN4, A0A022RMD5, A0A022RQR5, A0A022RRE8, A0A022RRS6, A0A022RW20, A0A022RZB1
MULE transposase domain, and Domain of unknown function DUF659: A0A022QJC3, A0A022QYK6, A0A022QYV4, A0A022R3Y3, A0A022R443, A0A022R8E1, A0A022RDN4, A0A022RMD5, A0A022RQR5, A0A022RRS6, A0A022RW20
Mixed, incl. MuDR family transposase, and Domain of unknown function DUF659: A0A022QJC3, A0A022QYV4, A0A022R3Y3, A0A022R443, A0A022RMD5, A0A022RQR5
Mixed, incl. Domain of unknown function DUF659, and LIM-domain binding protein: A0A022PVT6, A0A022QG36, A0A022QUW1, A0A022R4W6, A0A022RRE8
Mixed, incl. DDE transposase sub-family, and LIM-domain binding protein: A0A022PPZ3, A0A022PUZ8, A0A022Q8B1, A0A022RV76, A0A022S1M1
Regulation of TP53 Activity through Acetylation, and FAR1 DNA-binding domain: A0A022PUK3, A0A022Q2T2, A0A022QID7, A0A022QK37, A0A022R998, A0A022RU06
FHY3/FAR1 family, and Salt stress response/antifungal: A0A022PT46, A0A022PTW7, A0A022Q368, A0A022RAJ7, A0A022RF31, A0A022S2F9
Mixed, incl. COMM domain, and GATA zinc finger: A0A022PSQ2, A0A022PXZ5, A0A022RKY7, A0A022RT31, A0A022RUF1
Mixed, incl. BED zinc finger, and Protein of unknown function (DUF 659): A0A022PSV3, A0A022Q1N7, A0A022Q8F1, A0A022Q954, A0A022Q998, A0A022QAJ5, A0A022QMT8, A0A022QNX4, A0A022QX72, A0A022QYG5, A0A022R2L3, A0A022RLN5, A0A022RMU6
HAT, C-terminal dimerisation domain, and DDE transposase sub-family: A0A022PSV3, A0A022Q954, A0A022Q998, A0A022QAJ5, A0A022QX72, A0A022RMU6
Dodecanoyl-[acyl-carrier-protein] hydrolase activity, and FHY3/FAR1 family: A0A022QG91, A0A022QJ50, A0A022QRU9, A0A022QW99, A0A022S0U5
Mixed, incl. Regulation of seed growth, and SPOC domain: A0A022PPZ5, A0A022QE47, A0A022QJ69, A0A022QK13, A0A022QK32, A0A022QUG1, A0A022QZI3, A0A022R0C8, A0A022R4S9, A0A022RCU0, A0A022RQ80, A0A022S3I5, A0A022S4E7
Mixed, incl. Agenet domain, and Fusaric acid resistance protein family: A0A022PTP2, A0A022PWV8, A0A022QVQ4, A0A022QWN7, A0A022QZJ7, A0A022R1R8, A0A022RAS9, A0A022RCZ5, A0A022RG24, A0A022RQM4, A0A022S1X4, A0A022S259, A0A022S2R8
Mixed, incl. Dodecanoyl-[acyl-carrier-protein] hydrolase activity, and RNA demethylase ALKBH9B/ALKBH10B-like: A0A022PWV8, A0A022RAS9, A0A022RCZ5, A0A022RG24, A0A022S2R8
SPOC domain, and Regulation of seed growth: A0A022QK32, A0A022QZI3, A0A022RCU0, A0A022RQ80, A0A022S3I5, A0A022S4E7
Mixed, incl. Cyclin-dependent kinase 11/PITSLRE, catalytic domain, and HCNGP-like protein: A0A022PYD1, A0A022Q1T5, A0A022Q6S3, A0A022QDD6, A0A022QF41, A0A022QH94, A0A022QK51, A0A022QNQ3, A0A022R1P6, A0A022R695, A0A022RXD9
HCNGP-like protein, and Cyclin-dependent kinase 11/PITSLRE, catalytic domain: A0A022QDD6, A0A022QF41, A0A022QH94, A0A022QNQ3, A0A022R1P6, A0A022R695
Homeodomain, and Abaxial cell fate specification: A0A022PR43, A0A022PRH8, A0A022PSF0, A0A022PUW3, A0A022Q1E4, A0A022Q3I3, A0A022Q5I2, A0A022Q7L4, A0A022Q8E4, A0A022Q9Z1, A0A022QCD3, A0A022QD42, A0A022QIN7, A0A022QL88, A0A022QLJ6, A0A022QMG1, A0A022QNI5, A0A022QPD7, A0A022QSN1, A0A022QTE1, A0A022QU08, A0A022QU09, A0A022QUL0, A0A022QVZ8, A0A022QW12, A0A022QWF3, A0A022QYA0, A0A022QZE6, A0A022QZK1, A0A022R2M1, A0A022R2P1, A0A022R4J3, A0A022R4P8, A0A022R5T5, A0A022R5Y7, A0A022R7G5, A0A022R9I6, A0A022RAG3, A0A022RC48, A0A022RCP1, A0A022RDJ4, A0A022RDZ9, A0A022RG89, A0A022RIE0, A0A022RJF9, A0A022RJQ5, A0A022RMT8, A0A022RN11, A0A022RNK8, A0A022RP61, A0A022RPE6, A0A022RQC6, A0A022RQT8, A0A022RX48, A0A022RY58, A0A022RYG5, A0A022S006, A0A022S012, A0A022S1J5
Homeobox KN domain, and Leucine zipper, homeobox-associated: A0A022PR43, A0A022PRH8, A0A022PSF0, A0A022Q1E4, A0A022Q3I3, A0A022Q5I2, A0A022Q8E4, A0A022Q9Z1, A0A022QCD3, A0A022QD42, A0A022QIN7, A0A022QL88, A0A022QMG1, A0A022QNI5, A0A022QPD7, A0A022QSN1, A0A022QTE1, A0A022QU08, A0A022QU09, A0A022QUL0, A0A022QVZ8, A0A022QW12, A0A022QWF3, A0A022QZK1, A0A022R2M1, A0A022R2P1, A0A022R4J3, A0A022R4P8, A0A022R5T5, A0A022R7G5, A0A022R9I6, A0A022RC48, A0A022RCP1, A0A022RDJ4, A0A022RDZ9, A0A022RG89, A0A022RIE0, A0A022RJQ5, A0A022RMT8, A0A022RN11, A0A022RP61, A0A022RQC6, A0A022RX48, A0A022RY58, A0A022RYG5, A0A022S006, A0A022S012
Homeobox KN domain, and Leucine zipper, homeobox-associated: A0A022PR43, A0A022PRH8, A0A022PSF0, A0A022Q1E4, A0A022Q3I3, A0A022Q5I2, A0A022Q9Z1, A0A022QCD3, A0A022QIN7, A0A022QL88, A0A022QMG1, A0A022QNI5, A0A022QSN1, A0A022QTE1, A0A022QUL0, A0A022QVZ8, A0A022QW12, A0A022R2M1, A0A022R4P8, A0A022RC48, A0A022RCP1, A0A022RDJ4, A0A022RDZ9, A0A022RG89, A0A022RJQ5, A0A022RN11, A0A022RP61, A0A022RQC6, A0A022RX48, A0A022RY58, A0A022RYG5, A0A022S012
Homeobox KN domain, and Homeobox associated leucin zipper: A0A022PR43, A0A022PRH8, A0A022PSF0, A0A022Q1E4, A0A022Q3I3, A0A022QCD3, A0A022QIN7, A0A022QMG1, A0A022QNI5, A0A022QSN1, A0A022QTE1, A0A022QUL0, A0A022QVZ8, A0A022R2M1, A0A022RC48, A0A022RCP1, A0A022RDJ4, A0A022RDZ9, A0A022RG89, A0A022RJQ5, A0A022RN11, A0A022RP61, A0A022RQC6, A0A022RX48, A0A022RY58, A0A022RYG5
Homeobox KN domain, and Homeobox associated leucin zipper: A0A022PR43, A0A022PRH8, A0A022PSF0, A0A022Q1E4, A0A022Q3I3, A0A022QCD3, A0A022QIN7, A0A022QMG1, A0A022QSN1, A0A022QTE1, A0A022QUL0, A0A022QVZ8, A0A022R2M1, A0A022RCP1, A0A022RDJ4, A0A022RG89, A0A022RJQ5, A0A022RN11, A0A022RQC6, A0A022RX48, A0A022RYG5
Homeobox KN domain, and Homeobox associated leucin zipper: A0A022PRH8, A0A022PSF0, A0A022Q1E4, A0A022Q3I3, A0A022QCD3, A0A022QIN7, A0A022QMG1, A0A022QTE1, A0A022QUL0, A0A022RCP1, A0A022RDJ4, A0A022RJQ5, A0A022RN11, A0A022RQC6, A0A022RX48, A0A022RYG5
Homeobox associated leucin zipper, and ELK domain: A0A022PSF0, A0A022Q1E4, A0A022QIN7, A0A022QMG1, A0A022QTE1
Homeobox KN domain: A0A022PRH8, A0A022Q3I3, A0A022QCD3, A0A022QUL0, A0A022RCP1, A0A022RDJ4, A0A022RYG5
Homeobox KN domain: A0A022PR43, A0A022QSN1, A0A022QVZ8, A0A022R2M1, A0A022RG89
Mixed, incl. Abaxial cell fate specification, and Proximal/distal pattern formation: A0A022Q8E4, A0A022QD42, A0A022QPD7, A0A022QU09, A0A022QWF3, A0A022QZK1, A0A022R2P1, A0A022R4J3, A0A022R5T5, A0A022R7G5, A0A022R9I6, A0A022RIE0, A0A022RMT8, A0A022S006
Abaxial cell fate specification, and Proximal/distal pattern formation: A0A022QD42, A0A022QZK1, A0A022R4J3, A0A022R5T5, A0A022RIE0, A0A022S006
Homeobox KN domain, and Protein WUSCHEL-like: A0A022Q8E4, A0A022QU09, A0A022R2P1, A0A022R7G5, A0A022R9I6, A0A022RMT8
Cell fate determination, and CID domain: A0A022PPZ5, A0A022QJ69, A0A022QK13, A0A022QUG1, A0A022R4S9
